One subsystem of 2690837.3 (emmamglass/ProbioticsAndWomensHealth), a genome-scale metabolic model of Eggerthella guodeyinii: 17 reactions and 17 genes.
The model file names no subsystems; reactions are grouped by the subsystem or pathway that their identifiers have in BiGG, VMH, KEGG or MetaCyc, so a group may be only a fragment of its pathway.
The model names genes by KEGG entries, such as ele:Elen_1225. These are probably homologs, not this organism's own genes.

reaction | equation | compartment | EC | gene rule | PMID
(1S,2R)-1-C-(Indol-3-Yl)Glycerol 3-Phosphate D-Glyceraldehyde-3-Phosphate-Lyase | Indoleglycerol phosphate <-> Glyceraldehyde3-phosphate + indol | cytosol | 4.1.2.8, 4.2.1.20 | ele:Elen_1225 | -
L-Serine hydro-lyase (adding indoleglycerol-phosphate) | L-Serine + indol -> L-Tryptophan + H2O | cytosol | 4.2.1.122, 4.2.1.20 | ele:Elen_1225 | -
Dahpsyn-Rxn.N | D-Erythrose4-phosphate + H2O + Phosphoenolpyruvate -> Phosphate + DAHP | cytosol | 2.5.1.54, 4.1.2.15 | ele:Elen_0948 | -
3-Dehydroquinate-Synthase-Rxn.D | DAHP -> 5-Dehydroquinate + Phosphate | cytosol | 4.2.3.4 | ele:Elen_2548 | -
L-quinate:NADP+ 3-oxidoreductase | Quinate + NADP <-> NADPH + H+ + 5-Dehydroquinate | cytosol | 1.1.1.282 | ele:Elen_2551 | -
L-Quinate:Nad+ 3-Oxidoreductase | Quinate + NAD <-> 5-Dehydroquinate + NADH + H+ | cytosol | 1.1.1.24, 1.1.1.282 | ele:Elen_2551 | -
L-Arogenate hydro-lyase (decarboxylating) | Pretyrosine + H+ -> H2O + CO2 + L-Phenylalanine | cytosol | 4.2.1.51, 4.2.1.91 | lne:FZC33_18180 or ful:C4N20_13790 or sbh:SBI_02924 or cvc:BKX93_14295 or ele:Elen_1274 | -
ATP:shikimate 3-phosphotransferase | Shikimate + ATP <-> 3-phosphoshikimate + ADP + H+ | cytosol | 2.7.1.71 | ele:Elen_2549 or ele:Elen_0096 | -
3-Phosphoshikimate 1-Carboxyvinyltransferase | Phosphoenolpyruvate + 3-phosphoshikimate -> Phosphate + 5-O--1-Carboxyvinyl-3-phosphoshikimate | cytosol | 2.5.1.19 | ele:Elen_1332 | -
Chorismate Synthase | 5-O--1-Carboxyvinyl-3-phosphoshikimate -> Phosphate + Chorismate | cytosol | 4.2.3.5 | ele:Elen_2550 | -
ANS | L-Glutamine + Chorismate -> Anthranilate + Pyruvate + L-Glutamate + H+ | cytosol | 4.1.3.27 | sen:SACE_5354 | -
Chorismate Pyruvate-Lyase (Amino-Accepting; Anthranilate-Forming) | NH3 + Chorismate -> H2O + Pyruvate + H+ + Anthranilate | cytosol | 4.1.3.27 | sen:SACE_5354 | -
Chorismate Mutase | Chorismate -> Prephenate | cytosol | 5.4.99.5 | eyy:EGYY_24650 | -
Prephenate Dehydratase | Prephenate + H+ -> H2O + CO2 + Phenylpyruvate | cytosol | 4.2.1.51, 4.2.1.91 | lne:FZC33_18180 or ful:C4N20_13790 or sbh:SBI_02924 or cvc:BKX93_14295 or ele:Elen_1274 | -
Prephenate Dehydrogenase | NAD + Prephenate -> NADH + CO2 + p-hydroxyphenylpyruvate | cytosol | 1.3.1.12 | ele:Elen_1331 | -
shikimate:NAD+ 3-oxidoreductase | NAD + Shikimate <-> 3-Dehydroshikimate + NADH + H+ | cytosol | 1.1.1.-, 1.1.1.282 | ele:Elen_2551 | -
Shikimate 5-Dehydrogenase | NADP + Shikimate <-> NADPH + H+ + 3-Dehydroshikimate | cytosol | 1.1.1.25, 1.1.1.282 | ele:Elen_2551 or ptp:RCA23_c30470 | -

Subsystem: Phenylalanine, tyrosine and tryptophan biosynthesis